# Pantothenate and CoA biosynthesis - Methylosinus sporium
KEGG pathway mspr00770
Organism: Methylosinus sporium (Prokaryotes > Bacteria > Alphaproteobacteria > Methylosinus)
Genes are placed on KEGG's reference pathway by orthology. The organism may not use every step.
Only part of this genome's gene assignments is listed here.
Class: Metabolism > Metabolism of cofactors and vitamins

[Coenzyme A biosynthesis, pantothenate => CoA (module M00120, complete in this genome)]
Step 1: Pantothenate => D-4'-Phosphopantothenate. ATP + Pantothenate <=> ADP + D-4'-Phosphopantothenate (R03018, EC 2.7.1.33). Catalysed by type I pantothenate kinase: coaA (MSP5_000069).
Step 2: D-4'-Phosphopantothenate => (R)-4'-Phosphopantothenoyl-L-cysteine. Reaction R04230 or R04231.
Step 3: (R)-4'-Phosphopantothenoyl-L-cysteine => Pantetheine 4'-phosphate. Reaction R03269.
Step 4: Pantetheine 4'-phosphate <=> Dephospho-CoA. ATP + Pantetheine 4'-phosphate <=> Diphosphate + Dephospho-CoA (R03035, EC 2.7.7.3). Catalysed by pantetheine-phosphate adenylyltransferase: coaD (MSP5_000901).
Step 5: Dephospho-CoA => CoA. ATP + Dephospho-CoA <=> ADP + CoA (R00130, EC 2.7.1.24). Catalysed by dephospho-CoA kinase: coaE (MSP5_002757).

[Further reactions]
3-Methyl-2-oxobutanoic acid => 2-Dehydropantoate. 5,10-Methylenetetrahydrofolate + 3-Methyl-2-oxobutanoic acid + H2O <=> Tetrahydrofolate + 2-Dehydropantoate (R01226, EC 2.1.2.11). Catalysed by 3-methyl-2-oxobutanoate hydroxymethyltransferase: panB (MSP5_003186).
(R)-Pantoate + beta-Alanine => Pantothenate. ATP + (R)-Pantoate + beta-Alanine <=> AMP + Diphosphate + Pantothenate (R02473, EC 6.3.2.1). Catalysed by pantoate--beta-alanine ligase: panC (MSP5_003558).
Pantetheine 4'-phosphate <=> Dephospho-CoA. Dephospho-CoA + H2O <=> Pantetheine 4'-phosphate + AMP (R03036, EC 3.6.1.9). Catalysed by nucleoside triphosphate diphosphatase: mazG (MSP5_000852).
CoA + Apo-[acyl-carrier protein] => Acyl-carrier protein + Adenosine 3',5'-bisphosphate. CoA + Apo-[acyl-carrier protein] <=> Adenosine 3',5'-bisphosphate + Acyl-carrier protein (R01625, EC 2.7.8.7, 2.7.8.-). Catalysed by holo-[acyl-carrier protein] synthase: acpS (MSP5_002956); 4'-phosphopantetheinyl transferase: MSP5_001333.
Pyruvate => (S)-2-Acetolactate. (S)-2-Acetolactate + CO2 <=> 2 Pyruvate (R00226, EC 2.2.1.6). Catalysed by acetolactate synthase I/III small subunit: ilvN (MSP5_003337).
(S)-2-Acetolactate => (R)-2,3-Dihydroxy-3-methylbutanoate. (R)-2,3-Dihydroxy-3-methylbutanoate + NADP+ <=> (S)-2-Acetolactate + NADPH + H+ (R04439, EC 1.1.1.86). Catalysed by ketol-acid reductoisomerase: ilvC (MSP5_003336).
(R)-2,3-Dihydroxy-3-methylbutanoate => 3-Methyl-2-oxobutanoic acid. (R)-2,3-Dihydroxy-3-methylbutanoate <=> 3-Methyl-2-oxobutanoic acid + H2O (R04441, EC 4.2.1.9). Catalysed by dihydroxy-acid dehydratase: ilvD (MSP5_000406).
Pantetheine => Pantetheine 4'-phosphate. ATP + Pantetheine <=> ADP + Pantetheine 4'-phosphate (R02971, EC 2.7.1.33). Catalysed by type I pantothenate kinase: coaA.
N-((R)-Pantothenoyl)-L-cysteine => (R)-4'-Phosphopantothenoyl-L-cysteine. ATP + N-((R)-Pantothenoyl)-L-cysteine <=> ADP + (R)-4'-Phosphopantothenoyl-L-cysteine (R04391, EC 2.7.1.33). Catalysed by type I pantothenate kinase: coaA.

[Modules complete in this genome]
Valine/isoleucine biosynthesis, pyruvate => valine / 2-oxobutanoate => isoleucine (M00019)
Coenzyme A biosynthesis, pantothenate => CoA (M00120)
